# Thhalv10004022m.g targets

Organism: Eutrema salsugineum
Source: PlantRegMap
Method: promoter motif matches that lie in conserved elements or pass the FunTFBS conservation filter

Targets with a functional binding site (FunTFBS) (79):
Thhalv10001878m.g, Thhalv10002026m.g, Thhalv10002040m.g, Thhalv10002148m.g, Thhalv10002249m.g, Thhalv10002685m.g, Thhalv10003542m.g, Thhalv10003728m.g, Thhalv10003962m.g, Thhalv10004528m.g, Thhalv10004676m.g, Thhalv10004846m.g, Thhalv10004880m.g, Thhalv10004959m.g, Thhalv10005136m.g, Thhalv10005430m.g, Thhalv10005529m.g, Thhalv10006714m.g, Thhalv10006891m.g, Thhalv10007810m.g, Thhalv10007872m.g, Thhalv10008062m.g, Thhalv10008220m.g, Thhalv10008259m.g, Thhalv10008288m.g,
Thhalv10008353m.g, Thhalv10010339m.g, Thhalv10010457m.g, Thhalv10010783m.g, Thhalv10011034m.g, Thhalv10012699m.g, Thhalv10013298m.g, Thhalv10013425m.g, Thhalv10013993m.g, Thhalv10014223m.g, Thhalv10014406m.g, Thhalv10015745m.g, Thhalv10015929m.g, Thhalv10016436m.g, Thhalv10016764m.g, Thhalv10017348m.g, Thhalv10018181m.g, Thhalv10018252m.g, Thhalv10018625m.g, Thhalv10018746m.g, Thhalv10018920m.g, Thhalv10019632m.g, Thhalv10019978m.g, Thhalv10020028m.g, Thhalv10020278m.g,
Thhalv10020358m.g, Thhalv10020577m.g, Thhalv10020693m.g, Thhalv10020717m.g, Thhalv10020745m.g, Thhalv10020776m.g, Thhalv10021011m.g, Thhalv10021028m.g, Thhalv10021153m.g, Thhalv10021257m.g, Thhalv10021379m.g, Thhalv10021458m.g, Thhalv10021531m.g, Thhalv10021715m.g, Thhalv10021806m.g, Thhalv10022681m.g, Thhalv10023334m.g, Thhalv10023591m.g, Thhalv10024542m.g, Thhalv10024581m.g, Thhalv10024934m.g, Thhalv10025359m.g, Thhalv10025520m.g, Thhalv10026789m.g, Thhalv10027188m.g,
Thhalv10027349m.g, Thhalv10027775m.g, Thhalv10027993m.g, Thhalv10028809m.g

Targets with a motif in a conserved element (271):
Thhalv10000138m.g, Thhalv10000199m.g, Thhalv10000268m.g, Thhalv10000325m.g, Thhalv10000578m.g, Thhalv10000589m.g, Thhalv10000890m.g, Thhalv10000898m.g, Thhalv10000935m.g, Thhalv10001077m.g, Thhalv10001343m.g, Thhalv10001418m.g, Thhalv10001519m.g, Thhalv10001545m.g, Thhalv10001551m.g, Thhalv10001639m.g, Thhalv10001715m.g, Thhalv10001792m.g, Thhalv10001893m.g, Thhalv10001957m.g, Thhalv10001960m.g, Thhalv10001974m.g, Thhalv10002029m.g, Thhalv10002227m.g, Thhalv10002473m.g,
Thhalv10002517m.g, Thhalv10002556m.g, Thhalv10002638m.g, Thhalv10002919m.g, Thhalv10003427m.g, Thhalv10003706m.g, Thhalv10003819m.g, Thhalv10003992m.g, Thhalv10004188m.g, Thhalv10004201m.g, Thhalv10004385m.g, Thhalv10004438m.g, Thhalv10004516m.g, Thhalv10004517m.g, Thhalv10004720m.g, Thhalv10004925m.g, Thhalv10005063m.g, Thhalv10005159m.g, Thhalv10005229m.g, Thhalv10005300m.g, Thhalv10005741m.g, Thhalv10005742m.g, Thhalv10005780m.g, Thhalv10005822m.g, Thhalv10005824m.g,
Thhalv10005857m.g, Thhalv10005928m.g, Thhalv10005929m.g, Thhalv10006045m.g, Thhalv10006069m.g, Thhalv10006102m.g, Thhalv10006213m.g, Thhalv10006502m.g, Thhalv10006519m.g, Thhalv10006612m.g, Thhalv10006697m.g, Thhalv10007187m.g, Thhalv10007347m.g, Thhalv10007491m.g, Thhalv10007530m.g, Thhalv10007533m.g, Thhalv10007603m.g, Thhalv10007651m.g, Thhalv10007666m.g, Thhalv10007686m.g, Thhalv10007884m.g, Thhalv10007915m.g, Thhalv10008001m.g, Thhalv10008037m.g, Thhalv10008066m.g,
Thhalv10008132m.g, Thhalv10008279m.g, Thhalv10008323m.g, Thhalv10008371m.g, Thhalv10008428m.g, Thhalv10008511m.g, Thhalv10008537m.g, Thhalv10008571m.g, Thhalv10008586m.g, Thhalv10008615m.g, Thhalv10008800m.g, Thhalv10008948m.g, Thhalv10009327m.g, Thhalv10009378m.g, Thhalv10009538m.g, Thhalv10009557m.g, Thhalv10009585m.g, Thhalv10009891m.g, Thhalv10009899m.g, Thhalv10009901m.g, Thhalv10009986m.g, Thhalv10010080m.g, Thhalv10010082m.g, Thhalv10010123m.g, Thhalv10010211m.g,
Thhalv10010338m.g, Thhalv10010401m.g, Thhalv10010480m.g, Thhalv10010640m.g, Thhalv10010668m.g, Thhalv10010735m.g, Thhalv10010856m.g, Thhalv10011273m.g, Thhalv10011748m.g, Thhalv10011841m.g, Thhalv10012278m.g, Thhalv10012576m.g, Thhalv10012598m.g, Thhalv10012828m.g, Thhalv10012854m.g, Thhalv10012884m.g, Thhalv10013077m.g, Thhalv10013100m.g, Thhalv10013246m.g, Thhalv10013335m.g, Thhalv10013387m.g, Thhalv10013390m.g, Thhalv10013611m.g, Thhalv10013828m.g, Thhalv10013829m.g,
Thhalv10013862m.g, Thhalv10014291m.g, Thhalv10014425m.g, Thhalv10014426m.g, Thhalv10014524m.g, Thhalv10014666m.g, Thhalv10014814m.g, Thhalv10014825m.g, Thhalv10014945m.g, Thhalv10014960m.g, Thhalv10015142m.g, Thhalv10015251m.g, Thhalv10015278m.g, Thhalv10015437m.g, Thhalv10015576m.g, Thhalv10015669m.g, Thhalv10015744m.g, Thhalv10015752m.g, Thhalv10016015m.g, Thhalv10016023m.g, Thhalv10016073m.g, Thhalv10016353m.g, Thhalv10016567m.g, Thhalv10016586m.g, Thhalv10016614m.g,
Thhalv10016650m.g, Thhalv10016915m.g, Thhalv10017149m.g, Thhalv10017663m.g, Thhalv10017761m.g, Thhalv10017780m.g, Thhalv10017900m.g, Thhalv10017924m.g, Thhalv10018020m.g, Thhalv10018129m.g, Thhalv10018227m.g, Thhalv10018405m.g, Thhalv10018438m.g, Thhalv10018552m.g, Thhalv10018643m.g, Thhalv10018647m.g, Thhalv10018704m.g, Thhalv10018714m.g, Thhalv10018826m.g, Thhalv10018938m.g, Thhalv10018997m.g, Thhalv10019378m.g, Thhalv10019417m.g, Thhalv10019495m.g, Thhalv10019652m.g,
Thhalv10019795m.g, Thhalv10020160m.g, Thhalv10020242m.g, Thhalv10020327m.g, Thhalv10020394m.g, Thhalv10020460m.g, Thhalv10020661m.g, Thhalv10020721m.g, Thhalv10020873m.g, Thhalv10020887m.g, Thhalv10020900m.g, Thhalv10021042m.g, Thhalv10021066m.g, Thhalv10021074m.g, Thhalv10021108m.g, Thhalv10021166m.g, Thhalv10021255m.g, Thhalv10021421m.g, Thhalv10021472m.g, Thhalv10021512m.g, Thhalv10021617m.g, Thhalv10021729m.g, Thhalv10022065m.g, Thhalv10022067m.g, Thhalv10022108m.g,
Thhalv10022241m.g, Thhalv10022348m.g, Thhalv10022378m.g, Thhalv10022430m.g, Thhalv10022653m.g, Thhalv10022669m.g, Thhalv10022695m.g, Thhalv10022826m.g, Thhalv10022990m.g, Thhalv10023356m.g, Thhalv10023425m.g, Thhalv10023548m.g, Thhalv10023549m.g, Thhalv10023600m.g, Thhalv10023666m.g, Thhalv10023721m.g, Thhalv10023929m.g, Thhalv10024075m.g, Thhalv10024503m.g, Thhalv10024513m.g, Thhalv10024519m.g, Thhalv10024636m.g, Thhalv10024763m.g, Thhalv10024924m.g, Thhalv10024980m.g,
Thhalv10025062m.g, Thhalv10025174m.g, Thhalv10025282m.g, Thhalv10025284m.g, Thhalv10025289m.g, Thhalv10025342m.g, Thhalv10025420m.g, Thhalv10025486m.g, Thhalv10025575m.g, Thhalv10025593m.g, Thhalv10025749m.g, Thhalv10025798m.g, Thhalv10025838m.g, Thhalv10025989m.g, Thhalv10026029m.g, Thhalv10026046m.g, Thhalv10026133m.g, Thhalv10026264m.g, Thhalv10026291m.g, Thhalv10026399m.g, Thhalv10026416m.g, Thhalv10026481m.g, Thhalv10026516m.g, Thhalv10026786m.g, Thhalv10026857m.g,
Thhalv10027035m.g, Thhalv10027110m.g, Thhalv10027139m.g, Thhalv10027246m.g, Thhalv10027250m.g, Thhalv10027258m.g, Thhalv10027259m.g, Thhalv10027332m.g, Thhalv10027614m.g, Thhalv10027727m.g, Thhalv10027926m.g, Thhalv10028187m.g, Thhalv10028212m.g, Thhalv10028371m.g, Thhalv10028449m.g, Thhalv10028452m.g, Thhalv10028734m.g, Thhalv10029023m.g, Thhalv10029093m.g, Thhalv10029270m.g, Thhalv10029297m.g
